Organism: Piliocolobus tephrosceles. Proteins placed by automatic annotation (unreviewed entries).

Sub-pathway: hypotaurine from L-cysteine
Step 1 of 2: cysteine dioxygenase (EC 1.13.11.20). Genes: CDO1 (A0A8C9IXV9)
  L-cysteine + O2 = 3-sulfino-L-alanine + H(+) [RHEA:20441]

Pathway: taurine biosynthesis (organosulfur biosynthesis) in Piliocolobus tephrosceles.
